MapMan bin: Solute transport > carrier-mediated transport > APC superfamily > SulP family > sulfate transporter (SULTR)
Species: Glycine max
Database: MapMan bin assignment (PLAZA 5.0)
Identifier: 24.2.3.1.1
Parent bin: Solute transport > carrier-mediated transport > APC superfamily > SulP family

Genes assigned to this bin (34):
Glyma.04G105251, Glyma.07G088200, Glyma.09G188733, Glyma.18G168900, LOC100775538, LOC100775789, LOC100776591, LOC100777637, LOC100779433, LOC100780331, LOC100781327, LOC100784124, LOC100787284, LOC100787694, LOC100789107, LOC100791091, LOC100794754, LOC100797631, LOC100797668, LOC100798723, LOC100804208, LOC100804670, LOC100805269, LOC100806204, LOC100810196,
LOC100812617, LOC100815251, LOC100815818, LOC100817604, LOC100817831, LOC100817841, LOC100819130, LOC102668669, N-70
